Starch and sucrose metabolism in Bifidobacterium adolescentis ERR2230077
Subsystem of AGORA2 Bifidobacterium adolescentis ERR2230077, a genome-scale metabolic model of Bifidobacterium adolescentis ERR2230077, version 2.01. It holds 27 reactions and 19 genes.

1. Alpha-Amylase, Extracellular (Strch1 -> Strch2) (AMY1e)
   8 H2O + starch, structure 1 (1,6-{7[1,4-Glc], 4[1,4-Glc]}) => 8 D-glucose + starch, structure 2 (1,6-{2[1,4-Glc], [1,4-Glc]})  (extracellular space)

2. Oligo-1, 6-Glucosidase (Strch2 ->Strch3), Extracellular (O16G2e)
   H2O + starch, structure 2 (1,6-{2[1,4-Glc], [1,4-Glc]}) => D-glucose + Maltose  (extracellular space)

3. Amylopectin hydrolysis (AMYLOPECTe)
   Amylopectin, 900 repeat units + 299 H2O => 300 maltotriose  (extracellular space)

4. amylose hydrolysis by alpha-1,4-amylase (AMYLe), EC 3.2.1.1
   amylose (n=300 repeat units, alpha-1,4-glc) + 199 H2O => 100 D-glucose + 100 Maltose  (extracellular space)

5. starch hydrolysis by alpha-1,4-amylase and alpha-1,6 pullulanase (AMYe), EC 3.2.1.1
   499 H2O + Resistant starch => 100 D-glucose + 100 Maltose + 300 maltotriose  (extracellular space)

6. 1,4-beta-D-Glucan glucohydrolase (BGLA), EC 3.2.1.21
   cellobiose + H2O => 2 D-glucose  (cytosol)
   Genes: ERR2230077.contigs.RAST.CDS.806 or ERR2230077.contigs.RAST.CDS.79 or ERR2230077.contigs.RAST.CDS.80 or ERR2230077.contigs.RAST.CDS.1192 or ERR2230077.contigs.RAST.CDS.420 or ERR2230077.contigs.RAST.CDS.696

7. beta-glucosidase (methyl-alpha-D-glucoside) (MADGBG), EC 3.2.1.21
   H2O + alpha-Methyl-D-glucoside <=> D-glucose + methanol  (cytosol)
   Genes: ERR2230077.contigs.RAST.CDS.79 or ERR2230077.contigs.RAST.CDS.806 or ERR2230077.contigs.RAST.CDS.80 or ERR2230077.contigs.RAST.CDS.1192 or ERR2230077.contigs.RAST.CDS.420 or ERR2230077.contigs.RAST.CDS.696

8. beta-glucosidase (MBDGBG), EC 3.2.1.21
   H2O + beta-Methylglucoside <=> D-glucose + methanol  (cytosol)
   Genes: ERR2230077.contigs.RAST.CDS.79 or ERR2230077.contigs.RAST.CDS.806 or ERR2230077.contigs.RAST.CDS.80 or ERR2230077.contigs.RAST.CDS.1192 or ERR2230077.contigs.RAST.CDS.696 or ERR2230077.contigs.RAST.CDS.420

9. Maltodextrin glucosidase (dextrin) (DEXTRINASE), EC 3.2.1.20
   Dextrin + 5 H2O => 6 D-glucose  (cytosol)
   Genes: ERR2230077.contigs.RAST.CDS.49

10. beta-fructofuranosidase (FFSD), EC 3.2.1.26
   H2O + Sucrose 6-phosphate => D-Fructose + D-Glucose 6-phosphate  (cytosol)
   Genes: ERR2230077.contigs.RAST.CDS.601 or ERR2230077.contigs.RAST.CDS.602

11. glycogen phosphorylase (GLCP)
   Glycogen + phosphate => D-Glucose 1-phosphate  (cytosol)
   Genes: ERR2230077.contigs.RAST.CDS.738

12. Isomaltose 6-alpha-D-glucanohydrolase (ISOMALT), EC 3.2.1.10
   H2O + Isomaltose, Brachiose => 2 D-glucose  (cytosol)
   Genes: ERR2230077.contigs.RAST.CDS.49

13. maltose-6-phosphate hydrolase (MALT6PH), EC 3.2.1.122
   H2O + Maltose 6-phosphate => D-Glucose 6-phosphate + D-glucose  (cytosol)

14. maltose trehalose isomerase (MTI), EC 5.4.99.16
   Trehalose <=> Maltose  (cytosol)
   Genes: ERR2230077.contigs.RAST.CDS.171

15. Amylomaltase (maltotriose) (AMALT1), EC 2.4.1.25
   Maltose + maltotriose => D-glucose + Maltotetraose  (cytosol)
   Genes: ERR2230077.contigs.RAST.CDS.1070 or ERR2230077.contigs.RAST.CDS.173

16. Amylomaltase (maltotetraose) (AMALT2), EC 2.4.1.25
   Maltose + Maltotetraose => D-glucose + maltopentaose  (cytosol)
   Genes: ERR2230077.contigs.RAST.CDS.173 or ERR2230077.contigs.RAST.CDS.1070

17. Amylomaltase (maltopentaose) (AMALT3), EC 2.4.1.25
   Maltose + maltopentaose => D-glucose + Maltohexaose  (cytosol)
   Genes: ERR2230077.contigs.RAST.CDS.1070 or ERR2230077.contigs.RAST.CDS.173

18. Amylomaltase (maltohexaose) (AMALT4), EC 2.4.1.25
   Maltose + Maltohexaose => D-glucose + maltoheptaose  (cytosol)
   Genes: ERR2230077.contigs.RAST.CDS.173 or ERR2230077.contigs.RAST.CDS.1070

19. Maltodextrin glucosidase (maltoheptaose) (MLTG5), EC 3.2.1.1
   H2O + maltoheptaose => D-glucose + Maltohexaose  (cytosol)
   Genes: ERR2230077.contigs.RAST.CDS.49

20. Maltodextrin glucosidase (maltohexaose) (MLTG4), EC 3.2.1.1
   H2O + Maltohexaose => D-glucose + maltopentaose  (cytosol)
   Genes: ERR2230077.contigs.RAST.CDS.49

21. Maltodextrin glucosidase (maltopentaose) (MLTG3), EC 3.2.1.1
   H2O + maltopentaose => D-glucose + Maltotetraose  (cytosol)
   Genes: ERR2230077.contigs.RAST.CDS.49

22. Maltodextrin glucosidase (maltotetraose) (MLTG2), EC 3.2.1.1
   H2O + Maltotetraose => D-glucose + maltotriose  (cytosol)
   Genes: ERR2230077.contigs.RAST.CDS.49

23. Maltodextrin Glucosidase (Maltotriose) (MLTG1), EC 3.2.1.20
   H2O + maltotriose => D-glucose + Maltose  (cytosol)
   Genes: ERR2230077.contigs.RAST.CDS.49

24. Alpha-Glucosidase (MALT), EC 3.2.1.20
   H2O + Maltose => 2 D-glucose  (cytosol)
   Genes: ERR2230077.contigs.RAST.CDS.49 or (ERR2230077.contigs.RAST.CDS.1795 or ERR2230077.contigs.RAST.CDS.174 or ERR2230077.contigs.RAST.CDS.1212) or ERR2230077.contigs.RAST.CDS.83

25. maltose O-acetyltransferase (MALTATr), EC 2.3.1.79
   Acetyl-CoA + Maltose <=> Acetyl-maltose + CoA  (cytosol)
   Genes: ERR2230077.contigs.RAST.CDS.1184 or ERR2230077.contigs.RAST.CDS.604

26. pullulane hydrolysis by alpha-1,6 pullulanase and alpha-amylase (PULLe), EC 3.2.1.41
   399 H2O + pullulan (n=1200 repeat units, alpha-1,4 and alph-1,6 bounds) => 400 maltotriose  (extracellular space)

27. trehalose-6-phosphate hydrolase (TRE6PH), EC 3.2.1.93
   H2O + alpha,alpha-Trehalose 6-phosphate => D-Glucose 6-phosphate + D-glucose  (cytosol)